Pathway: Thyroid cancer - Bos taurus (cow)
KEGG pathway bta05216
Organism: Bos taurus (cow) (Eukaryotes > Animals > Mammals > Artiodactyla)
The steps and any description are KEGG's general ones. This genome's genes are matched to them by orthology.
Class: Human Diseases > Cancer: specific types

Thyroid cancer is the most common endocrine malignancy and accounts for the majority of endocrine cancer- related deaths each year. More than 95% of thyroid carcinomas are derived from follicular cells. Their behavior varies from the indolent growing, well-differentiated papillary and follicular carcinomas (PTC and FTC, respectively) to the extremely aggressive undifferentiated carcinoma (UC). Somatic rearrangements of RET and TRK are almost exclusively found in PTC and may be found in early stages. The most distinctive molecular features of FTC are the prominence of aneuploidy and the high prevalence of RAS mutations and PAX8-PPAR{gamma} rearrangements. p53 seems to play a crucial role in the dedifferentiation process of thyroid carcinoma.

Interactions and regulation (reference wiring, genes placed by orthology):
  Key: -> activation, -| inhibition, => induced expression, =| repressed expression, --- binding, -+- dissociation, ..> indirect effect, -/- lost interaction, ... state change.
  RET/CCDC6/NCOA4 ..> HRAS group (HRAS, KRAS, NRAS, 100847184 [HRAS])
  HRAS group -> BRAF
  BRAF -> MAP2K1/MAP2K2/101905399 [MAP2K1] (phosphorylation)
  MAP2K1/MAP2K2/101905399 [MAP2K1] -> MAPK1/MAPK3 (phosphorylation)
  NTRK1 group (NTRK1, TPM3, TPR, TFG, 101904481 [TPM3], 101906472 [TPM3], 104970173 [TPM3]) ..> HRAS group
  PPARG/PAX8 --- RXRA/RXRB/RXRG
  TP53 -/- CDKN1A; GADD45G/GADD45A/GADD45B; BAX; BAK1; DDB2; POLK
  CTNNB1 -+- CDH1
  CTNNB1 -> TCF7 group (TCF7, TCF7L1, TCF7L2, LEF1)
  TCF7 group => MYC; CCND1

Genes:
  CTNNB1 (539003): catenin beta-1 [K02105]
  BAX (280730): apoptosis regulator BAX [K02159]
  TCF7 (782690): transcription factor 7 [K02620]
  HRAS (100298939): GTPase HRas isoform 1 [K02833]
  100847184: GTPase HRas-like [K02833]
  NTRK1 (353111): high affinity nerve growth factor receptor isoform X1 [K03176; EC 2.7.10.1]
  POLK (541218): DNA polymerase kappa [K03511; EC 2.7.7.7]
  BRAF (536051): serine/threonine-protein kinase B-raf isoform X9 [K04365; EC 2.7.11.1]
  101905399: LOW QUALITY PROTEIN: dual specificity mitogen-activated protein kinase kinase 1-like [K04368; EC 2.7.12.2]
  MAP2K1 (533199): dual specificity mitogen-activated protein kinase kinase 1 [K04368; EC 2.7.12.2]
  MAP2K2 (510434): dual specificity mitogen-activated protein kinase kinase 2 [K04369; EC 2.7.12.2]
  MAPK1 (327672): mitogen-activated protein kinase 1 [K04371; EC 2.7.11.24]
  MAPK3 (531391): mitogen-activated protein kinase 3 [K04371; EC 2.7.11.24]
  MYC (511077): myc proto-oncogene protein [K04377]
  GADD45G (504939): growth arrest and DNA damage-inducible protein GADD45 gamma [K04402]
  GADD45A (505463): growth arrest and DNA damage-inducible protein GADD45 alpha [K04402]
  GADD45B (618405): growth arrest and DNA damage-inducible protein GADD45 beta [K04402]
  TP53 (281542): cellular tumor antigen p53 [K04451]
  TCF7L1 (515303): transcription factor 7-like 1 isoform X1 [K04490]
  TCF7L2 (540481): transcription factor 7-like 2 [K04491]
  LEF1 (535399): lymphoid enhancer-binding factor 1 [K04492]
  CCND1 (524530): G1/S-specific cyclin-D1 [K04503]
  RET (515924): proto-oncogene tyrosine-protein kinase receptor Ret precursor [K05126; EC 2.7.10.1]
  CDH1 (282637): cadherin-1 precursor [K05689]
  CDKN1A (513497): cyclin-dependent kinase inhibitor 1 [K06625]
  KRAS (541140): GTPase KRas [K07827]
  NRAS (506322): GTPase NRas [K07828]
  RXRA (507554): retinoic acid receptor RXR-alpha [K08524]
  RXRB (504943): retinoic acid receptor RXR-beta [K08525]
  RXRG (509500): retinoic acid receptor RXR-gamma [K08526]
  PPARG (281993): peroxisome proliferator-activated receptor gamma [K08530]
  CCDC6 (522998): coiled-coil domain-containing protein 6 [K09288]
  NCOA4 (525329): nuclear receptor coactivator 4 [K09289]
  101904481: tropomyosin alpha-3 chain-like isoform X1 [K09290]
  101906472: tropomyosin alpha-3 chain-like isoform X1 [K09290]
  104970173: tropomyosin alpha-3 chain-like isoform X1 [K09290]
  TPM3 (497019): tropomyosin alpha-3 chain [K09290]
  TPR (507869): nucleoprotein TPR [K09291]
  TFG (505171): protein TFG [K09292]
  PAX8 (534661): paired box protein Pax-8 isoform X2 [K09293]
  DDB2 (519357): DNA damage-binding protein 2 [K10140]
  BAK1 (514090): bcl-2 homologous antagonist/killer [K14021]
